Gut microbiome atlas model msp_0454: Glycine, serine and threonine metabolism
Organism: unclassified Clostridium (metagenomic species pangenome msp_0454)
22 reactions.
The model file names no subsystems; reactions are grouped by the subsystem or pathway that their identifiers have in BiGG, VMH, KEGG or MetaCyc, so a group may be only a fragment of its pathway.

1. D-serine ammonia-lyase, EC 4.3.1.18
   D-Serine -> NH3 + Pyruvate  (cytosol)

2. ATP:L-aspartate 4-phosphotransferase, EC 2.7.2.4
   ATP + L-Aspartate + H+ <-> ADP + 4-Phospho-L-aspartate  (cytosol)

3. L-Aspartate-4-semialdehyde:NADP+ oxidoreductase (phosphorylating), EC 1.2.1.11
   NADP + Phosphate + L-Aspartate4-semialdehyde <-> NADPH + 4-Phospho-L-aspartate  (cytosol)

4. L-O-Phosphoserine phosphohydrolase, EC 3.1.3.3
   H2O + phosphoserine -> Phosphate + L-Serine + H+  (cytosol)

5. L-serine ammonia-lyase, EC 4.2.1.13, 4.3.1.15, 4.3.1.17, 4.3.1.19
   L-Serine -> NH3 + Pyruvate  (cytosol)

6. 5,10-Methylenetetrahydrofolate:glycine hydroxymethyltransferase, EC 2.1.2.1
   H2O + Glycine + 5-10-Methylenetetrahydrofolate <-> L-Serine + Tetrahydrofolate  (cytosol)

7. L-Serine hydro-lyase (adding indoleglycerol-phosphate), EC 4.2.1.20
   L-Serine + Indoleglycerol phosphate -> H2O + L-Tryptophan + Glyceraldehyde3-phosphate  (cytosol)

8. CDPdiacylglycerol:L-serine 3-O-phosphatidyltransferase, EC 2.7.8.8
   L-Serine + CDP-diacylglycerol -> CMP + H+ + ps_BS  (cytosol)

9. S-aminomethyldihydrolipoylprotein:(6S)-tetrahydrofolate, EC 2.1.2.10
   Tetrahydrofolate + S-Aminomethyldihydrolipoylprotein <-> NH3 + 5-10-Methylenetetrahydrofolate + Dihydrolipolprotein  (cytosol)

10. Sarcosine:oxygen oxidoreductase (demethylating), EC 1.5.3.1
   H2O + O2 + Sarcosine -> H2O2 + Glycine + Formaldehyde  (cytosol)

11. L-Threonine acetaldehyde-lyase, EC 4.1.2.5
   Glycine + Acetaldehyde -> L-Threonine  (cytosol)

12. L-threonine ammonia-lyase, EC 4.3.1.19
   L-Threonine -> NH3 + 2-Oxobutyrate  (cytosol)

13. L-Cystathionine Lysteine-lyase (deaminating), EC 4.4.1.1
   H2O + Cystathionine <-> NH3 + L-Cysteine + 2-Oxobutyrate  (cytosol)

14. D-Glycerate:NADP+ 2-oxidoreductase, EC 1.1.1.26, 1.1.1.29, 1.1.1.81
   NADH + H+ + Hydroxypyruvate -> NAD + Glycerate  (cytosol)

15. D-Glycerate:NADP+ 2-oxidoreductase, EC 1.1.1.79, 1.1.1.81
   NADPH + H+ + Hydroxypyruvate -> NADP + Glycerate  (cytosol)

16. ATP:L-homoserine O-phosphotransferase, EC 2.7.1.39
   ATP + L-Homoserine -> ADP + O-Phospho-L-homoserine  (cytosol)

17. O-Phospho-L-homoserine phospho-lyase (adding water), EC 4.2.3.1, 4.2.99.2
   H2O + O-Phospho-L-homoserine -> Phosphate + H+ + L-Threonine  (cytosol)

18. 3-Phosphoserine:2-oxoglutarate aminotransferase, EC 2.6.1.52
   2-Oxoglutarate + phosphoserine <-> L-Glutamate + 3-Phosphonooxypyruvate  (cytosol)

19. 3-Phospho-D-glycerate:NAD+ 2-oxidoreductase, EC 1.1.1.95
   NADH + H+ + 3-Phosphonooxypyruvate -> NAD + 3-Phosphoglycerate  (cytosol)

20. L-Allothreonine acetaldehyde-lyase, EC 4.1.2.5
   L-Allothreonine -> Glycine + Acetaldehyde  (cytosol)

21. choline dehydrogenase, EC 1.1.1.1
   NADH + H+ + Betaine aldehyde -> NAD + Choline  (cytosol)

22. rxn12191, EC 1.1.1.1
   NADPH + H+ + Betaine aldehyde -> NADP + Choline  (cytosol)